MapMan bin: Phytohormone action > auxin > conjugation and degradation > indole-3-acetic acid carboxyl methyltransferase (MES17)
Species: Amborella trichopoda
Database: MapMan bin assignment (PLAZA 5.0)
Identifier: 11.2.3.2
Parent bin: Phytohormone action > auxin > conjugation and degradation

Genes assigned to this bin (5):
ATR1127G054, ATR0152G009, ATR1127G232, ATR0174G038, ATR0681G148
